2792977.4 (emmamglass/bacterialvaginosis_interactions), a genome-scale metabolic model of Gardnerella piotii: subsystems with one or two reactions
The model file names no subsystems; reactions are grouped by the subsystem or pathway that their identifiers have in BiGG, VMH, KEGG or MetaCyc, so a group may be only a fragment of its pathway.
Gene identifiers with a prefix, such as vir:X953_15095, appear to be sequence matches in KEGG and can belong to other species.

1. Estrone 3-sulfate sulfohydrolase, EC 3.1.6.1, 3.1.6.2
   Estrone 3-sulfate + H2O -> Estrone + Sulfate + H+  (cytosol)
   Genes: vir:X953_15095
Subsystem: Steroid hormone biosynthesis

1. Hydroxymethylglutaryl Coa Synthase, Mitochondrial, EC 2.3.3.10, 4.1.3.5
   Acetyl-CoA + Acetoacetyl-CoA + H2O -> CoA + HMG-CoA + H+  (cytosol)
   Genes: gvh:HMPREF9231_0430
Subsystem: Synthesis and degradation of ketone bodies

1. 2-Dehydro-3-Deoxy-D-Pentonate Glycolaldehyde-Lyase (Pyruvate-Forming), EC 4.1.2.28
   2-Dehydro-3-deoxy-D-xylonate <-> Pyruvate + Glycolaldehyde  (cytosol)
   Genes: gvh:HMPREF9231_0874 or est:DN752_12410
2. GALU, EC 2.7.7.9
   UTP + Glucose-1-phosphate <-> PPi + UDP-glucose  (cytosol)
   Genes: gvh:HMPREF9231_0746
Subsystem: Pentose and glucuronate interconversions

1. N-Acetyl-D-galactosaminyl-(N-acetylneuraminyl)-D-galactosyl-D- glucosylceramide N-acetylhexosaminohydrolase, EC 3.2.1.52
   GM2 + H2O <-> N-Acetyl-beta-D-galactosamine + GM3  (cytosol)
   Genes: gdj:Gdia_1396 or acel:acsn021_26320 or vig:BKP57_05100
Subsystem: Glycosphingolipid biosynthesis - ganglio series

1. cis-3-Chloro-2-propene-1-ol:NAD+ oxidoreductase, EC 1.1.1.1
   cis-3-Chloro-2-propene-1-ol + NAD <-> cis-3-Chloroallyl aldehyde + NADH + H+  (cytosol)
   Genes: gvg:HMPREF0421_20841 or gvh:HMPREF9231_0240
2. Reduced Ferredoxin:Acetylene Oxidoreductase (Atp-Hydrolysing), EC 1.18.6.1
   Ethyne + H2O + ATP + H+ + Reducedferredoxin <-> Ethylene + ADP + Phosphate + Oxidizedferredoxin  (cytosol)
   Genes: cyp:PCC8801_1785 or mmob:F6R98_04795
Subsystem: Chloroalkane and chloroalkene degradation

1. Alcohol:Nad+ Oxidoreductase, EC 1.1.1.1
   (2-Naphthyl)methanol + NAD <-> 2-Naphthaldehyde + NADH + H+  (cytosol)
   Genes: gvg:HMPREF0421_20841 or gvh:HMPREF9231_0240
2. 1-Hydroxymethylnaphthalene:Nad+ Oxidoreductase, EC 1.1.1.1
   1-Naphthalenemethanol + NAD <-> 1-Naphthaldehyde + NADH + H+  (cytosol)
   Genes: gvg:HMPREF0421_20841 or gvh:HMPREF9231_0240
Subsystem: Naphthalene degradation

1. primary_alcohol:NAD+ oxidoreductase, EC 1.1.1.1, 1.1.1.71
   1-Alcohol + NAD <-> RCHO + NADH + H+  (cytosol)
   Genes: gvg:HMPREF0421_20841 or gvh:HMPREF9231_0240
2. Acetyl-Coa C-Acyltransferase, Putative / 3-Ketoacyl-Coa Thiolase, Putative, EC 2.3.1.9
   2 Acetyl-CoA <-> CoA + Acetoacetyl-CoA  (cytosol)
   Genes: gvg:HMPREF0421_21107
Subsystem: Fatty Acid Degradation

1. Retinol Dehydrogenase, EC 1.1.1.1, 1.1.1.105
   Retinol + NAD <-> Retinal + NADH + H+  (cytosol)
   Genes: gvg:HMPREF0421_20841
Subsystem: Retinol metabolism

1. carbon-monoxide,water:ferredoxin oxidoreductase, EC 1.2.7.4
   Reducedferredoxin + CO2 + 3 H+ <-> CO + Oxidizedferredoxin + H2O  (cytosol)
   Genes: cthm:CFE_0172
2. Fructose-Bisphosphate Aldolase, Putative, EC 4.1.2.13
   Glycerone-phosphate + Glyceraldehyde3-phosphate <-> D-fructose-1,6-bisphosphate  (cytosol)
   Genes: gvg:HMPREF0421_20056
Subsystem: Methane metabolism

1. O3-Acetyl-L-serine acetate-lyase (adding hydrogen sulfide), EC 2.5.1.47
   O-Acetyl-L-serine + Selenide <-> Selenocysteine + Acetate  (cytosol)
   Genes: gvg:HMPREF0421_21031 or pfla:Pflav_073950
Subsystem: superpathway of seleno-compound metabolism

1. (R)-Prunasin beta-D-glucohydrolase, EC 3.2.1.118
   H2O + (R)-Prunasin <-> Mandelonitrile + ALPHA-D-GLUCOSE  (cytosol)
   Genes: noa:BKM31_32915
2. amygdalin beta-glucosidase, EC 3.2.1.117
   (R)-Prunasin + ALPHA-D-GLUCOSE <-> (R)-Amygdalin + H2O  (cytosol)
   Genes: noa:BKM31_32915
Subsystem: Cyanoamino acid metabolism

1. Beta-D-Glucosyl-2-Coumarinate Glucohydrolase, EC 3.2.1.21
   beta-D-Glucosyl-2-coumarinate + H2O <-> beta-D-Glucose + 2-Coumarinate  (cytosol)
   Genes: noa:BKM31_32915
Subsystem: Phenylpropanoid biosynthesis

1. alkanesulfonate, reduced-FMN:oxygen oxidoreductase, EC 1.14.14.5
   Alkanesulfonate + O2 + FMNH2 <-> H2O + FMN + Sulfite + RCHO  (cytosol)
   Genes: pam:PANA_1376
Subsystem: Sulfur metabolism

1. Complex_II, EC 1.3.5.1
   Succinate + Q <-> Fumarate + QH2  (cytosol)
   Genes: gvh:HMPREF9231_0611 or gvg:HMPREF0421_20564
2. Fumarate Hydratase, EC 4.2.1.2
   L-Malate <-> H2O + Fumarate  (cytosol)
   Genes: ccv:CCV52592_0433
Subsystem: Citrate cycle (TCA cycle)

1. Acrylamidase, EC 3.5.1.4
   Acrylamide + H2O -> Acrylate + NH3  (cytosol)
   Genes: vei:Veis_0353 or lagg:B0E33_10030
Subsystem: Styrene degradation

1. Indole Acetamide Hydrolase, EC 3.5.1.4
   Indole-3-acetamide + H2O -> Indoleacetate + NH3  (cytosol)
   Genes: vei:Veis_0353 or lagg:B0E33_10030
2. Acetyl-CoA:aralkylamine N-acetyltransferase, EC 2.3.1.87
   Serotonin + Acetyl-CoA -> N-Acetylserotonin + CoA + H+  (cytosol)
   Genes: sff:FOB90_08355
Subsystem: Tryptophan metabolism

1. FMN reductase, EC 1.5.1.-, 1.5.1.29, 1.5.1.38
   NADPH + FMN + H+ <-> NADP + FMNH2  (cytosol)
   Genes: gvh:HMPREF9231_0112
Subsystem: Butirosin and neomycin biosynthesis

1. Adenylyl-Molybdopterin:Molybdate Molybdate Transferase (Amp-Forming), EC 2.10.1.1
   Molybdate + 5'-O-{[({[(5aR,8R,9aR)-2-amino-4-oxo-6-sulfanyl-7-sulfido-3,5,5a,8,9a,10-hexahydro-4H-pyrano[3,2-g]pteridin-8-yl]methoxy}phosphinato)oxy]phosphinato}adenosine + H+ <-> Mo-molybdopterin + H2O + AMP  (cytosol)
   Genes: iva:Isova_2221 or aai:AARI_04680
Subsystem: molybdenum cofactor biosynthesis

1. Glu-Trna(Gln):L-Glutamine Amido-Ligase(Adp-Forming), EC 6.3.5.7
   Glu-tRNA(Gln) + H2O + ATP + L-Glutamine <-> Gln-tRNA(Gln) + ADP + Phosphate + L-Glutamate + H+  (cytosol)
   Genes: gvg:HMPREF0421_20064 or gvg:HMPREF0421_20063 or gvg:HMPREF0421_20065
2. Asp-tRNA(Asn):L-glutamine amido-ligase (ADP-forming), EC 6.3.5.6
   Asn-tRNA(Asn) + ADP + Phosphate + L-Glutamate + 2 H+ <-> Asp-tRNA(Asn) + H2O + ATP + L-Glutamine  (cytosol)
   Genes: gvg:HMPREF0421_20064 or gvg:HMPREF0421_20063 or gvg:HMPREF0421_20065
Subsystem: Aminoacyl-tRNA biosynthesis

1. 5-Amino-2-oxopentanoate:2-oxoglutarate aminotransferase, EC 2.6.1.9
   imidazole acetol-phosphate + L-Glutamate <-> L-histidinol-phosphate + 2-Oxoglutarate  (cytosol)
   Genes: gvh:HMPREF9231_0222
Subsystem: Histidine metabolism

1. Acetyl-Coa C-Acyltransferase, Putative / 3-Ketoacyl-Coa Thiolase, Putative, EC 2.3.1.16, 2.3.1.9
   Acetyl-CoA + Butyryl-CoA <-> 3-Oxohexanoyl-CoA + CoA  (cytosol)
   Genes: gvg:HMPREF0421_21107
Subsystem: Fatty acid elongation

1. Chloroacetic acid halidohydrolase, EC 3.8.1.2, 3.8.1.3
   Chloroacetic acid + H2O <-> Cl- + H+ + Glycolate  (cytosol)
   Genes: gvg:HMPREF0421_20683
Subsystem: Chlorocyclohexane and chlorobenzene degradation

1. Cytosol Aminopeptidase, EC 3.4.11.1, 3.4.11.2, 3.4.11.23
   R-S-Cysteinylglycine + H2O <-> R-S-Alanine + Glycine  (cytosol)
   Genes: gvg:HMPREF0421_21190
2. L-cysteinylglycine dipeptidase, EC 3.4.11.1, 3.4.11.2, 3.4.11.23
   Cys-Gly + H2O <-> Glycine + L-Cysteine  (cytosol)
   Genes: gvg:HMPREF0421_21190
Subsystem: Glutathione metabolism

1. Udp-N-Acetyl-D-Glucosamine:Undecaprenyl-Phosphate N-Acetyl-D-Glucosamine Phosphotransferase, EC 2.7.8.33
   UDP-N-acetylglucosamine + Undecaprenylphosphate <-> Undecaprenyl diphospho N-acetyl-glucosamine + UMP  (cytosol)
   Genes: gvg:HMPREF0421_20944
Subsystem: enterobacterial common antigen biosynthesis

1. Biotin:CoA ligase (AMP-forming), EC 6.2.1.11, 6.3.4.10, 6.3.4.11
   BIOT + ATP -> Biotinyl-5-AMP + PPi  (cytosol)
   Genes: gvh:HMPREF9231_1192 or dga:DEGR_01000
2. Biotinyl-5'-AMP:apo-[carboxylase] ligase (AMP-forming), EC 6.3.4.10, 6.3.4.11, 6.3.4.15
   Apo-[carboxylase] + Biotinyl-5-AMP <-> Holo-[carboxylase] + AMP + 2 H+  (cytosol)
   Genes: gvh:HMPREF9231_1192 or dga:DEGR_01000
Subsystem: Biotin metabolism

1. GDPmannose:dolichyl-phosphate O-beta-D-mannosyltransferase, EC 2.4.1.83
   Dolichyl phosphate + H+ + GDP-mannose <-> Dolichyl phosphate D-mannose + GDP  (cytosol)
   Genes: clg:Calag_0379
Subsystem: N-Glycan biosynthesis

1. 1-deoxy-1-imino-D-erythrose 4-phosphate synthase, EC 2.2.1.1
   Aminofructose 6-phosphate + ribose-5-phosphate <-> Iminoerythrose 4-phosphate + Sedoheptulose7-phosphate  (cytosol)
   Genes: gva:HMPREF0424_0902 or apv:Apar_0129
Subsystem: Biosynthesis of ansamycins

1. 3-Ketolactose Hydrolase, EC 3.2.1.23
   3-Ketolactose + H2O <-> 3-Keto-beta-D-galactose + beta-D-Glucose  (cytosol)
   Genes: lrs:PX52LOC_03356
Subsystem: lactose degradation II

1. ALAR, EC 5.1.1.1
   L-Alanine <-> D-Alanine  (cytosol)
   Genes: gvg:HMPREF0421_20911 or rrs:RoseRS_2559
2. ALAALAr, EC 6.3.2.4
   2 D-Alanine + ATP -> ADP + Phosphate + H+ + Ala-Ala  (cytosol)
   Genes: gvg:HMPREF0421_20313
Subsystem: D-Alanine metabolism

1. S-Methyl-5'-Thioadenosine Amidohydrolase, EC 3.5.4.31
   H2O + H+ + 5-Methylthioadenosine <-> 5'-Deoxy-5'-methylthioinosine + NH3  (cytosol)
   Genes: mew:MSWAN_0085
Subsystem: S-methyl-5'-thioadenosine degradation III

1. 4-isopropenyl-7-methyloxepan-2-one lactonohydrolase, EC 3.1.1.83
   (4S,7R)-4-Isopropenyl-7-methyl-2-oxo-oxepanone + H2O -> (3S)-6-Hydroxy-3-isopropenyl-heptanoate + H+  (cytosol)
   Genes: lmoi:VV02_08280
Subsystem: Limonene and pinene degradation

1. epsilon-Caprolactone lactonohydrolase, EC 3.1.1.-, 3.1.1.17
   2-Oxepanone + H2O -> 6-Hydroxyhexanoate + H+  (cytosol)
   Genes: lmoi:VV02_08280
Subsystem: Caprolactam degradation

1. Carbonic acid hydro-lyase, EC 4.2.1.1
   H+ + H2CO3 <-> H2O + CO2  (cytosol)
   Genes: gvh:HMPREF9231_0030
Subsystem: cyanate degradation

1. 1D-myo-Inositol 1-phosphate phosphohydrolase, EC 3.1.3.25
   Inositol 1-phosphate + H2O -> L-Inositol + Phosphate  (cytosol)
   Genes: gvg:HMPREF0421_20796
2. 1D-myo-Inositol 4-phosphate phosphohydrolase, EC 3.1.3.25
   Inositol 4-phosphate + H2O -> Phosphate + L-Inositol  (cytosol)
   Genes: gvg:HMPREF0421_20796
Subsystem: Inositol phosphate metabolism

1. rxn07486, EC 2.7.1.69
   L-Ascorbate + Protein N-pros-phosphohistidine <-> L-Ascorbate 6-phosphate + Protein histidine  (cytosol)
   Genes: gvh:HMPREF9231_0676
Subsystem: Ascorbate and aldarate metabolism

1. rxn45744_c
   16 Oxidized-ferredoxins + (2S)-2,3-bis{[(3R,7R,11R)-3,7,11,15-tetramethylhexadecyl]oxy}propyl phosphate <-> 2,3-Bis-O-(geranylgeranyl)glycerol 1-phosphate + 16 Reduced-ferredoxins + 16 H+  (cytosol)
2. rxn46348_c, EC 1.3.1.101
   8 NAD(P)+ + (2S)-2,3-bis{[(3R,7R,11R)-3,7,11,15-tetramethylhexadecyl]oxy}propyl phosphate <-> 8 NADH-P-OR-NOP + 8 H+ + 2,3-Bis-O-(geranylgeranyl)glycerol 1-phosphate  (cytosol)
Subsystem: archaetidylserine and archaetidylethanolamine biosynthesis

1. RXN-11126
   2 N5-formyl-N5-hydroxy-L-ornithine + L-Lysine + L-2,4-Diaminobutyrate + L-Glutamate + L-Arginine + 2 L-Serine + L-Tyrosine + 2 L-Threonine <-> ferribactin + 12 H2O  (cytosol)
2. rxn42091_c
   11 ATP + L-Glutamate + L-Lysine + L-Arginine + 2 L-Serine + L-Tyrosine + 2 L-Threonine + L-2,4-Diaminobutyrate + 2 N5-formyl-N5-hydroxy-L-ornithine <-> H2O + 11 PPi + 11 AMP + 22 H+ + ferribactin  (cytosol)
Subsystem: pyoverdine I biosynthesis

1. Udp-N-Acetyl-D-Mannosamine:N-Acetyl-Beta-D-Glucosaminyldiphosphoundecaprenol Beta-1,4-N-Acetylmannosaminyltransferase, EC 2.4.1.187
   UDP-N-acetyl-D-mannosamine + Undecaprenyl diphospho N-acetyl-glucosamine <-> N-Acetyl-beta-D-mannosaminyl-1,4-N-acetyl-D- glucosaminyldiphosphoundecaprenol + UDP  (cytosol)
Subsystem: poly(ribitol phosphate) wall teichoic acid biosynthesis I (B. subtilis)

1. squalene synthase, EC 2.5.1.21
   2 Farnesyldiphosphate + NADH-P-OR-NOP <-> Supraene + 2 PPi + H+ + NAD(P)+  (cytosol)
Subsystem: superpathway of ergosterol biosynthesis I

1. rxn11510, EC 2.7.1.-, 2.7.1.218
   fructoselysine + ATP <-> Fructoselysine 6-phosphate + ADP + H+  (cytosol)
Subsystem: fructoselysine and psicoselysine degradation

1. Anthranilate Hydroxylase, EC 1.14.12.1
   O2 + 3 H+ + Anthranilate + NADH-P-OR-NOP <-> CO2 + NH3 + Catechol + NAD(P)+  (cytosol)
Subsystem: indole-3-acetate degradation

1. 4,4'-Diapophytoene:Fad Oxidoreductase, EC 1.3.8.2
   Dehydrosqualene -> 4,4'-Diaponeurosporene + 6 H+  (cytosol)
2. 4,4'-Diapophytoene:Fad Oxidoreductase, EC 1.3.8.o
   3 FADH2 + 4,4'-Diaponeurosporene -> 3 FAD + Dehydrosqualene  (cytosol)
Subsystem: Carotenoid biosynthesis

1. rxn42436_c, EC 2.6.1.77
   Pyruvate + Hypotaurine <-> 2-sulfinoacetaldehyde + L-Alanine  (cytosol)
2. rxn44232_c
   2-sulfinoacetaldehyde + H2O <-> Acetaldehyde + Sulfite  (cytosol)
Subsystem: hypotaurine degradation

1. rxn41427_c, EC 2.8.1.m
   3 H+ + H2S + L-Aspartate4-semialdehyde + 2 Reduced-ferredoxins <-> H2O + Homocysteine + 2 Oxidized-ferredoxins  (cytosol)
Subsystem: L-methionine biosynthesis IV (archaea)

1. SULFITE-REDUCTASE-FERREDOXIN-RXN, EC 1.8.7.1
   3 H2O + H2S + 6 Oxidized-ferredoxins <-> 6 H+ + Sulfite + 6 Reduced-ferredoxins  (cytosol)
Subsystem: assimilatory sulfate reduction II

1. Acyl-Coa:Sn-Glycerol-3-Phosphate 1-O-Acyltransferase, EC 2.3.1.15
   Glycerol-3-phosphate + strcoa <-> CoA + 1-octadecanoyl-sn-glycerol 3-phosphate  (cytosol)
Subsystem: superpathway of phospholipid biosynthesis I (bacteria)

1. rxn46555_c
   3 H2O + Cellotetraose <-> 4 D-Glucose  (cytosol)
Subsystem: cellulose degradation I (cellulosome)

1. bifurcating [FeFe] hydrogenase, EC 1.12.1.4
   NAD + 2 H2 + 2 Oxidized-ferredoxins <-> NADH + 3 H+ + 2 Reduced-ferredoxins  (cytosol)
Subsystem: hydrogen production I

1. RXN-9458.ce
   2 Fe2+ [extracellular] <-> 2 Fe2+ [cytosol]
Subsystem: iron reduction and absorption